AGORA2 Schwartzia succinivorans DSM 10502: genome-scale metabolic model of Schwartzia succinivorans DSM 10502 (version 2.01)
AGORA2 reconstructs the metabolism of human-associated microbes: drafts from KBase/ModelSEED refined with the DEMETER pipeline (Heinken et al. 2023, PMID 36658342).

The model has 1068 reactions, 1024 metabolites and 484 genes. Metabolites by compartment: cytosol 830, extracellular space 97, periplasm 97.

Subsystems (reactions, genes):
- Transport, periplasmatic: 203, 0
- Fatty acid synthesis: 111, 8
- Exchange/demand reaction: 106, 105
- Glycerophospholipid metabolism: 92, 10
- Nucleotide interconversion: 43, 21
- Cell wall biosynthesis: 38, 17
- Lipopolysaccharide biosynthesis: 30, 15
- Vitamin B12 metabolism: 24, 15
- Valine, leucine, and isoleucine metabolism: 21, 12
- Folate metabolism: 20, 12
- Arginine and proline metabolism: 19, 20
- Peptide metabolism: 18, 3
- Methionine and cysteine metabolism: 15, 14
- Glycolysis/gluconeogenesis: 14, 10
- Terpenoid backbone biosynthesis: 14, 8
- Aminosugar metabolism: 13, 15
- Ubiquinone and other terpenoid-quinone biosynthesis: 13, 1
- Glycine, serine, alanine, and threonine metabolism: 13, 13
- Pyrimidine synthesis: 13, 14
- Pyrimidine catabolism: 13, 8
- Reactions with no subsystem: 12, 4
- Purine synthesis: 11, 10
- Histidine metabolism: 11, 12
- Phenylalanine metabolism: 11, 14
- NAD metabolism: 11, 9
- CoA synthesis: 10, 9
- Vitamin B2 metabolism: 10, 7
- Pentose phosphate pathway: 10, 8
- Citric acid cycle: 10, 14
- Tryptophan metabolism: 9, 8
- Purine catabolism: 8, 6
- Fatty acid oxidation: 8, 4
- Alanine and aspartate metabolism: 8, 9
- Vitamin B6 metabolism: 7, 4
- Pyruvate metabolism: 7, 8
- Thiamine metabolism: 7, 6
- Urea cycle: 6, 6
- Glutamate metabolism: 6, 9
- Starch and sucrose metabolism: 6, 3
- Fructose and mannose metabolism: 6, 7
- Lysine metabolism: 5, 6
- Propanoate metabolism: 5, 5
- Biotin metabolism: 5, 5
- Heme synthesis: 5, 5
- Cholesterol metabolism: 4, 3
- Galactose metabolism: 4, 7
- Glyoxylate and dicarboxylate metabolism: 4, 5
- Nucleotide salvage pathway: 3, 3
- Tyrosine metabolism: 3, 5
- Benzoate degradation: 2, 4
- Pentose and glucuronate interconversions: 2, 3
- Glutathione metabolism: 2, 3
- Nucleotide sugar metabolism: 2, 2
- tRNA Charging: 2, 2
- Carbon fixation pathways in prokaryotes: 1, 1
- Butanoate metabolism: 1, 1
- Phosphonate and phosphinate metabolism: 1, 1
- Beta-alanine metabolism: 1, 1
- Aminobenzoate degradation: 1, 1
- Transport, extracellular: 1, 0
- Tetrahydrobiopterin metabolism: 1, 1
- Miscellaneous: 1, 0
- Nitrogen metabolism: 1, 2
- Oxidative phosphorylation: 1, 1
- ROS detoxification: 1, 1
- Sulfur metabolism: 1, 2
- Unassigned: 1, 1